# Integrated stress response (ISR) signaling pathway - Xanthomonas cerealis
KEGG pathway xcs04156
Organism: Xanthomonas cerealis (Prokaryotes > Bacteria > other Gammaproteobacteria > Xanthomonas)
Projected from a reference pathway through KEGG orthologs, so not all of it need apply to this organism.
Only part of this genome's gene assignments is listed here.
Class: Cellular Processes > Cell growth and death

[Genes]
  dnaK (KHA79_11435): molecular chaperone DnaK [K04043]
  groL (KHA79_17720): chaperonin GroEL [K04077; EC 5.6.1.7]
  htpG (KHA79_12520): molecular chaperone HtpG [K04079]
